Organism: Calamus simplicifolius
Source: MapMan bin assignment (PLAZA 5.0)

Genes assigned to this bin (2):
- CALSI_Maker00030335
- CALSI_Maker00041787

MapMan bin: Coenzyme metabolism > molybdenum cofactor biosynthesis > precursor Z biosynthesis > accessory protein (CNX3)
Identifier: 7.1.1.2
Parent bin: Coenzyme metabolism > molybdenum cofactor biosynthesis > precursor Z biosynthesis
